Organism: Amycolatopsis pretoriensis. Proteins placed by automatic annotation (unreviewed entries).

Sub-pathway: dUMP from dCTP
Step 1 of 1: dCTP deaminase (dUMP-forming) (EC 3.5.4.30). Genes: dcd (SAMN05421837_104180, A0A1H5QQY9)
  dCTP + 2 H2O = dUMP + NH4(+) + diphosphate [RHEA:19205]

Sub-pathway: dUMP from dCTP (dUTP route)
Step 2 of 2: dUTP diphosphatase (EC 3.6.1.23). Genes: dut (SAMN05421837_107531, A0A1H5R8I6)
  dUTP + H2O = dUMP + diphosphate + H(+) [RHEA:10248]

Pathway: dUMP biosynthesis (pyrimidine metabolism) in Amycolatopsis pretoriensis.
